Organism: Methanobacterium lacus AL-21, genome GCF_000191585.1 (Euryarchaeota); 1 of 3 orthologous groups of one pathway present.

- ThrC, Threonine synthase (COG0498; EC 4.2.3.1): METBO_RS03125 (WP_013644215.1, 399 aa)
  O-phospho-L-homoserine + H2O = L-threonine + phosphate
Not found in this genome: ThrB (COG0083), SrkA (COG2334)

Pathway or system: Threonine biosynthesis.
